Drug metabolism - other enzymes in unclassified Christensenellaceae-Catabacteriaceae (metagenomic species pangenome msp_0781)
Subsystem of Gut microbiome atlas model msp_0781, a genome-scale metabolic model of unclassified Christensenellaceae-Catabacteriaceae (metagenomic species pangenome msp_0781). It holds 7 reactions.
The model file names no subsystems; reactions are grouped by the subsystem or pathway that their identifiers have in BiGG, VMH, KEGG or MetaCyc, so a group may be only a fragment of its pathway.

- Ribose 1-phosphate + 5-FU ⇌ Phosphate + H+ + 5-Fluorouridine in the cytosol. 5-fluorouridine:phosphate alpha-D-ribosyltransferase (EC 2.4.2.3), no gene assigned.
- ATP + 5-Fluorouridine ⇌ ADP + 5-Fluorouridine monophosphate in the cytosol. ATP:5-fluorouridine 5'-phosphotransferase (EC 2.7.1.48), no gene assigned.
- PRPP + 5-FU → PPi + 5-Fluorouridine monophosphate in the cytosol. 5-fluorouridine monophosphate:diphosphate (EC 2.4.2.10), no gene assigned.
- ATP + Floxuridine → ADP + 5-Fluorodeoxyuridine monophosphate in the cytosol. ATP:5-fluorodeoxyuridine 5'-phosphotransferase (EC 2.7.1.21), no gene assigned.
- H2O + NAD + 6-Thioinosine 5'-monophosphate ⇌ NADH + H+ + 6-Thioxanthine 5'-monophosphate in the cytosol. 6-thioinosine 5'-monophosphate:NAD+ oxidoreductase (EC 1.1.1.205), no gene assigned.
- PPi + AMP + L-Glutamate + H+ + 6-Thioguanosine monophosphate → H2O + ATP + L-Glutamine + 6-Thioxanthine 5'-monophosphate in the cytosol. 6-thioxanthine 5'-monophosphate:L-glutamine amido-ligase (EC 6.3.5.2), no gene assigned.
- H2O + SN-38G → Glucuronate + SN-38 in the cytosol. SN38 glucuronide glucuronosohydrolase (EC 3.2.1.31), no gene assigned.